Organism: Microbacterium telephonicum. Proteins placed by automatic annotation (unreviewed entries).

Other members. Genes: C7474_1217 (A0A498BZ74)

Pathway: glycosylphosphatidylinositol-anchor biosynthesis (glycolipid biosynthesis) in Microbacterium telephonicum.
